One subsystem of EMBL GEMs Geoalkalibacter subterraneus Red1, a genome-scale metabolic model of Geoalkalibacter subterraneus Red1: 96 reactions and 36 genes.
The model file names no subsystems; reactions are grouped by the subsystem or pathway that their identifiers have in BiGG, VMH, KEGG or MetaCyc, so a group may be only a fragment of its pathway.

reaction | equation | compartment | EC | gene rule | PMID
1,2 diacylglycerol transport via flipping (periplasm to cytoplasm, n-C14:1) | 1,2-Diacyl-sn-glycerol (ditetradec-7-enoyl, n-C14:1) [periplasm] => 1,2-Diacyl-sn-glycerol (ditetradec-7-enoyl, n-C14:1) [cytosol] | several | - | - | -
2-Acyl-sn-glycero-3-phosphoethanolamine (n-C14:1) transporter via facilitated diffusion (periplasm) | 2-Acyl-sn-glycero-3-phosphoethanolamine (n-C14:1) [periplasm] => 2-Acyl-sn-glycero-3-phosphoethanolamine (n-C14:1) [cytosol] | several | - | - | -
2-Acyl-sn-glycero-3-phosphoethanolamine (n-C16:1) transporter via facilitated diffusion (periplasm) | 2-Acyl-sn-glycero-3-phosphoethanolamine (n-C16:1) [periplasm] => 2-Acyl-sn-glycero-3-phosphoethanolamine (n-C16:1) [cytosol] | several | - | - | -
2-oxobutanoate transport out via proton symport (periplasm) | 2-Oxobutanoate [cytosol] + H+ [cytosol] => H+ [periplasm] + 2-Oxobutanoate [periplasm] | several | - | - | -
H+/Isovalerate symport (periplasm) | H+ [periplasm] + 3-Methylbutanoic acid [periplasm] => H+ [cytosol] + 3-Methylbutanoic acid [cytosol] | several | - | WP_040200993.1 or WP_052464446.1 | -
Na+/Isovalerate symport (periplasm) | Sodium [periplasm] + 3-Methylbutanoic acid [periplasm] => Sodium [cytosol] + 3-Methylbutanoic acid [cytosol] | several | - | WP_040200993.1 or WP_052464446.1 | -
4 hydroxyphenylacetate transport in via proton symport periplasm | H+ [periplasm] + 4-Hydroxyphenylacetate [periplasm] => H+ [cytosol] + 4-Hydroxyphenylacetate [cytosol] | several | - | WP_040200953.1 or WP_040201796.1 | -
Acetate reversible transport via proton symport (periplasm) | Acetate [periplasm] + H+ [periplasm] <=> Acetate [cytosol] + H+ [cytosol] | several | - | WP_040200993.1 or WP_052464446.1 | -
Na+/Acetate symport (periplasm) | Acetate [periplasm] + Sodium [periplasm] <=> Acetate [cytosol] + Sodium [cytosol] | several | - | WP_040200993.1 or WP_052464446.1 | -
Adenine transport via proton symport (reversible) (periplasm) | Adenine [periplasm] + H+ [periplasm] <=> Adenine [cytosol] + H+ [cytosol] | several | - | WP_040199380.1 | -
D-alanyl-D-alanine (DalaDala) transport via ABC system (periplasm) | ATP [cytosol] + H2O [cytosol] + D-Alanyl-D-alanine [periplasm] => ADP [cytosol] + D-Alanyl-D-alanine [cytosol] + H+ [cytosol] + Phosphate [cytosol] | several | - | WP_040200759.1 and WP_040200761.1 and WP_040200960.1 and WP_052464859.1 | -
Arsenite transporter via sodium antiport (periplasm) | Arsenite [cytosol] + Sodium [periplasm] => Sodium [cytosol] + Arsenite [periplasm] | several | - | WP_040200871.1 | -
Butanol transport via proton symport (periplasm) | H+ [periplasm] + Butanol [periplasm] <=> H+ [cytosol] + Butanol [cytosol] | several | - | - | -
Butyrate transport via proton symport, reversible (periplasm) | Butyrate (n-C4:0) [periplasm] + H+ [periplasm] <=> Butyrate (n-C4:0) [cytosol] + H+ [cytosol] | several | - | WP_040200993.1 or WP_052464446.1 | -
Butyrate transport via sodium symport (periplasm) | Butyrate (n-C4:0) [periplasm] + Sodium [periplasm] => Butyrate (n-C4:0) [cytosol] + Sodium [cytosol] | several | - | WP_040200993.1 or WP_052464446.1 | -
Benzoate transport in via proton symport (periplasm) | H+ [periplasm] + Benzoate [periplasm] => H+ [cytosol] + Benzoate [cytosol] | several | - | - | -
Calcium transport via ABC system (periplasm) | ATP [cytosol] + H2O [cytosol] + Calcium [periplasm] => ADP [cytosol] + Calcium [cytosol] + H+ [cytosol] + Phosphate [cytosol] | several | 3.6.3.8 | WP_052464369.1 | -
Cadmium (Cd+2) transport out via proton antiport (periplasm) | Cadmium [cytosol] + H+ [periplasm] + Potassium [periplasm] => H+ [cytosol] + Potassium [cytosol] + Cadmium [periplasm] | several | - | (WP_040198597.1 and WP_040199920.1 and WP_040199921.1 and WP_040199922.1) or (WP_040198597.1 and WP_040200363.1 and WP_052464820.1 and WP_084211909.1) | -
L-Cysteinylglycine (Cys-Gly) transport via ABC system (periplasm) | ATP [cytosol] + H2O [cytosol] + Cys-Gly [periplasm] => ADP [cytosol] + Cys-Gly [cytosol] + H+ [cytosol] + Phosphate [cytosol] | several | - | WP_040200759.1 and WP_040200761.1 and WP_040200960.1 and WP_052464859.1 | -
Choline transport via proton symport (periplasm) | Choline [periplasm] + H+ [periplasm] => Choline [cytosol] + H+ [cytosol] | several | - | WP_040199798.1 | -
CO2 transporter via diffusion (periplasm) | CO2 [periplasm] <=> CO2 [cytosol] | several | - | none (spontaneous) | -
Cobalt transport out via proton antiporter (periplasm) | Co2+ [cytosol] + H+ [periplasm] + Potassium [periplasm] => H+ [cytosol] + Potassium [cytosol] + Co2+ [periplasm] | several | - | (WP_040198597.1 and WP_040199920.1 and WP_040199921.1 and WP_040199922.1) or (WP_040198597.1 and WP_040200363.1 and WP_052464820.1 and WP_084211909.1) | -
D-alanine transport in via proton symport (periplasm) | D-Alanine [periplasm] + H+ [periplasm] => D-Alanine [cytosol] + H+ [cytosol] | several | - | - | -
Ethanol reversible transport via diffusion (periplasm) | Ethanol [periplasm] <=> Ethanol [cytosol] | several | - | none (spontaneous) | -
Fatty-acid--CoA ligase (isobutanoate transport via vectoral Co-A coupling) | ATP [cytosol] + Coenzyme A [cytosol] + H+ [periplasm] + Isobutyrate [periplasm] => AMP [cytosol] + H+ [cytosol] + Diphosphate [cytosol] + Isobutyryl-CoA [cytosol] | several | - | - | -
Iron (III) transport via ABC system (GTP) (periplasm) | GTP [cytosol] + H2O [cytosol] + Fe3+ [periplasm] => Fe3+ [cytosol] + GDP [cytosol] + H+ [cytosol] + Phosphate [cytosol] | several | - | WP_040200843.1 | -
Enterochelin transport2 via ABC system periplasm | ATP [cytosol] + Enterochelin [cytosol] + H2O [cytosol] => ADP [cytosol] + H+ [cytosol] + Phosphate [cytosol] + Enterochelin [periplasm] | several | - | WP_052464292.1 | -
Sn-glycerol-3-phosphoethanolamine transport via ABC system (periplasm) | ATP [cytosol] + H2O [cytosol] + Sn-Glycero-3-phosphoethanolamine [periplasm] => ADP [cytosol] + Sn-Glycero-3-phosphoethanolamine [cytosol] + H+ [cytosol] + Phosphate [cytosol] | several | - | - | -
D-galacturonate transport via proton symport, reversible (periplasm) | D-Galacturonate [periplasm] + H+ [periplasm] <=> D-Galacturonate [cytosol] + H+ [cytosol] | several | - | - | -
Glycerol-3-phosphate : phosphate antiporter (periplasm) | Phosphate [cytosol] + Glycerol 3-phosphate [periplasm] => Glycerol 3-phosphate [cytosol] + Phosphate [periplasm] | several | - | - | -
Glycolate transport via proton symport, reversible (periplasm) | Glycolate [periplasm] + H+ [periplasm] <=> Glycolate [cytosol] + H+ [cytosol] | several | - | WP_084211671.1 | -
Glycolate transport via sodium symport (periplasm) | Glycolate [periplasm] + Sodium [periplasm] => Glycolate [cytosol] + Sodium [cytosol] | several | - | WP_040200993.1 | -
Glycerol transport via channel (periplasm) | Glycerol [cytosol] <=> Glycerol [periplasm] | several | - | none (spontaneous) | -
H2O transport via diffusion (periplasm) | H2O [periplasm] <=> H2O [cytosol] | several | - | none (spontaneous) | -
Hydrogen transport diffusion (periplasm) | H2 [periplasm] <=> H2 [cytosol] | several | - | none (spontaneous) | -
KDO(2)-lipid IV A transport via ABC system (periplasm) | ATP [cytosol] + H2O [cytosol] + KDO(2)-lipid IV(A) [cytosol] => ADP [cytosol] + H+ [cytosol] + Phosphate [cytosol] + KDO(2)-lipid IV(A) [periplasm] | several | - | WP_040200703.1 or WP_052464292.1 | -
L-lysine transport out via proton antiport (cytoplasm to periplasm) | L-Lysine [cytosol] + H+ [periplasm] => H+ [cytosol] + L-Lysine [periplasm] | several | - | WP_040202263.1 | -
Methanol reversible transport via diffusion (periplasm) | Methanol [periplasm] <=> Methanol [cytosol] | several | - | none (spontaneous) | -
Methanesulfonate transport via ABC system (periplasm) | ATP [cytosol] + H2O [cytosol] + Methanesulfonate [periplasm] => ADP [cytosol] + H+ [cytosol] + Methanesulfonate [cytosol] + Phosphate [cytosol] | several | - | - | -
Nitrogen exchange, diffusion (periplasm) | Nitrogen [periplasm] <=> Nitrogen [cytosol] | several | - | - | -
Nickel transport out via antiport (periplasm) | Nickel [cytosol] + H+ [periplasm] + Potassium [periplasm] => H+ [cytosol] + Potassium [cytosol] + Nickel [periplasm] | several | - | (WP_040198597.1 and WP_040199920.1 and WP_040199921.1 and WP_040199922.1) or (WP_040198597.1 and WP_040200363.1 and WP_052464820.1 and WP_084211909.1) | -
Nitrate transport in via proton symport (periplasm) | H+ [periplasm] + Nitrate [periplasm] => H+ [cytosol] + Nitrate [cytosol] | several | - | - | -
Phosphatidate transport via ABC system (n-C12:0, periplasm) | ATP [cytosol] + H2O [cytosol] + 1,2-didodecanoyl-sn-glycerol 3-phosphate [cytosol] => ADP [cytosol] + H+ [cytosol] + Phosphate [cytosol] + 1,2-didodecanoyl-sn-glycerol 3-phosphate [periplasm] | several | - | WP_040200703.1 or WP_052464292.1 | -
Phosphatidate transport via ABC system (n-C14:0, periplasm) | ATP [cytosol] + H2O [cytosol] + 1,2-ditetradecanoyl-sn-glycerol 3-phosphate [cytosol] => ADP [cytosol] + H+ [cytosol] + Phosphate [cytosol] + 1,2-ditetradecanoyl-sn-glycerol 3-phosphate [periplasm] | several | - | WP_040200703.1 or WP_052464292.1 | -
Phosphatidate transport via ABC system (n-C14:1, periplasm) | ATP [cytosol] + H2O [cytosol] + 1,2-ditetradec-7-enoyl-sn-glycerol 3-phosphate [cytosol] => ADP [cytosol] + H+ [cytosol] + Phosphate [cytosol] + 1,2-ditetradec-7-enoyl-sn-glycerol 3-phosphate [periplasm] | several | - | WP_040200703.1 or WP_052464292.1 | -
Phosphatidate transport via ABC system (n-C16:0, periplasm) | ATP [cytosol] + H2O [cytosol] + 1,2-dihexadecanoyl-sn-glycerol 3-phosphate [cytosol] => ADP [cytosol] + H+ [cytosol] + Phosphate [cytosol] + 1,2-dihexadecanoyl-sn-glycerol 3-phosphate [periplasm] | several | - | WP_040200703.1 or WP_052464292.1 | -
Phosphatidate transport via ABC system (n-C16:1, periplasm) | ATP [cytosol] + H2O [cytosol] + 1,2-dihexadec-9-enoyl-sn-glycerol 3-phosphate [cytosol] => ADP [cytosol] + H+ [cytosol] + Phosphate [cytosol] + 1,2-dihexadec-9-enoyl-sn-glycerol 3-phosphate [periplasm] | several | - | WP_040200703.1 or WP_052464292.1 | -
Phosphatidate transport via ABC system (n-C18:0, periplasm) | ATP [cytosol] + H2O [cytosol] + 1,2-dioctadecanoyl-sn-glycerol 3-phosphate [cytosol] => ADP [cytosol] + H+ [cytosol] + Phosphate [cytosol] + 1,2-dioctadecanoyl-sn-glycerol 3-phosphate [periplasm] | several | - | WP_040200703.1 or WP_052464292.1 | -
Phosphatidate transport via ABC system (n-C18:1, periplasm) | ATP [cytosol] + H2O [cytosol] + 1,2-dioctadec-11-enoyl-sn-glycerol 3-phosphate [cytosol] => ADP [cytosol] + H+ [cytosol] + Phosphate [cytosol] + 1,2-dioctadec-11-enoyl-sn-glycerol 3-phosphate [periplasm] | several | - | WP_040200703.1 or WP_052464292.1 | -
Phosphatidylethanolamine transport via ABC system (n-C12:0, periplasm) | ATP [cytosol] + H2O [cytosol] + Phosphatidylethanolamine (didodecanoyl, n-C12:0) [cytosol] => ADP [cytosol] + H+ [cytosol] + Phosphate [cytosol] + Phosphatidylethanolamine (didodecanoyl, n-C12:0) [periplasm] | several | - | WP_040200703.1 or WP_052464292.1 | -
Phosphatidylethanolamine transport via ABC system (n-C14:0, periplasm) | ATP [cytosol] + H2O [cytosol] + Phosphatidylethanolamine (ditetradecanoyl, n-C14:0) [cytosol] => ADP [cytosol] + H+ [cytosol] + Phosphate [cytosol] + Phosphatidylethanolamine (ditetradecanoyl, n-C14:0) [periplasm] | several | - | WP_040200703.1 or WP_052464292.1 | -
Phosphatidylethanolamine transport via ABC system (n-C14:1, periplasm) | ATP [cytosol] + H2O [cytosol] + Phosphatidylethanolamine (ditetradec-7-enoyl, n-C14:1) [cytosol] => ADP [cytosol] + H+ [cytosol] + Phosphate [cytosol] + Phosphatidylethanolamine (ditetradec-7-enoyl, n-C14:1) [periplasm] | several | - | WP_040200703.1 or WP_052464292.1 | -
Phosphatidylethanolamine transport via ABC system (n-C16:0, periplasm) | ATP [cytosol] + H2O [cytosol] + Phosphatidylethanolamine (dihexadecanoyl, n-C16:0) [cytosol] => ADP [cytosol] + H+ [cytosol] + Phosphate [cytosol] + Phosphatidylethanolamine (dihexadecanoyl, n-C16:0) [periplasm] | several | - | WP_040200703.1 or WP_052464292.1 | -
Phosphatidylethanolamine transport via ABC system (n-C16:1, periplasm) | ATP [cytosol] + H2O [cytosol] + Phosphatidylethanolamine (dihexadec-9enoyl, n-C16:1) [cytosol] => ADP [cytosol] + H+ [cytosol] + Phosphate [cytosol] + Phosphatidylethanolamine (dihexadec-9enoyl, n-C16:1) [periplasm] | several | - | WP_040200703.1 or WP_052464292.1 | -
Phosphatidylethanolamine transport via ABC system (n-C18:0, periplasm) | ATP [cytosol] + H2O [cytosol] + Phosphatidylethanolamine (dioctadecanoyl, n-C18:0) [cytosol] => ADP [cytosol] + H+ [cytosol] + Phosphate [cytosol] + Phosphatidylethanolamine (dioctadecanoyl, n-C18:0) [periplasm] | several | - | WP_040200703.1 or WP_052464292.1 | -
Phosphatidylethanolamine transport via ABC system (n-C18:1, periplasm) | ATP [cytosol] + H2O [cytosol] + Phosphatidylethanolamine (dioctadec-11-enoyl, n-C18:1) [cytosol] => ADP [cytosol] + H+ [cytosol] + Phosphate [cytosol] + Phosphatidylethanolamine (dioctadec-11-enoyl, n-C18:1) [periplasm] | several | - | WP_040200703.1 or WP_052464292.1 | -
Phosphatidylglycerol transport via ABC system (n-C12:0, periplasm) | ATP [cytosol] + H2O [cytosol] + Phosphatidylglycerol (didodecanoyl, n-C12:0) [cytosol] => ADP [cytosol] + H+ [cytosol] + Phosphate [cytosol] + Phosphatidylglycerol (didodecanoyl, n-C12:0) [periplasm] | several | - | WP_040200703.1 or WP_052464292.1 | -
Phosphatidylglycerol transport via ABC system (n-C14:0, periplasm) | ATP [cytosol] + H2O [cytosol] + Phosphatidylglycerol (ditetradecanoyl, n-C14:0) [cytosol] => ADP [cytosol] + H+ [cytosol] + Phosphate [cytosol] + Phosphatidylglycerol (ditetradecanoyl, n-C14:0) [periplasm] | several | - | WP_040200703.1 or WP_052464292.1 | -
Phosphatidylglycerol transport via ABC system (n-C14:1, periplasm) | ATP [cytosol] + H2O [cytosol] + Phosphatidylglycerol (ditetradec-7-enoyl, n-C14:1) [cytosol] => ADP [cytosol] + H+ [cytosol] + Phosphate [cytosol] + Phosphatidylglycerol (ditetradec-7-enoyl, n-C14:1) [periplasm] | several | - | WP_040200703.1 or WP_052464292.1 | -
Phosphatidylglycerol transport via ABC system (n-C16:0, periplasm) | ATP [cytosol] + H2O [cytosol] + Phosphatidylglycerol (dihexadecanoyl, n-C16:0) [cytosol] => ADP [cytosol] + H+ [cytosol] + Phosphate [cytosol] + Phosphatidylglycerol (dihexadecanoyl, n-C16:0) [periplasm] | several | - | WP_040200703.1 or WP_052464292.1 | -
Phosphatidylglycerol transport via ABC system (n-C16:1, periplasm) | ATP [cytosol] + H2O [cytosol] + Phosphatidylglycerol (dihexadec-9-enoyl, n-C16:1) [cytosol] => ADP [cytosol] + H+ [cytosol] + Phosphate [cytosol] + Phosphatidylglycerol (dihexadec-9-enoyl, n-C16:1) [periplasm] | several | - | WP_040200703.1 or WP_052464292.1 | -
Phosphatidylglycerol transport via ABC system (n-C18:0, periplasm) | ATP [cytosol] + H2O [cytosol] + Phosphatidylglycerol (dioctadecanoyl, n-C18:0) [cytosol] => ADP [cytosol] + H+ [cytosol] + Phosphate [cytosol] + Phosphatidylglycerol (dioctadecanoyl, n-C18:0) [periplasm] | several | - | WP_040200703.1 or WP_052464292.1 | -
Phosphatidylglycerol transport via ABC system (n-C18:1, periplasm) | ATP [cytosol] + H2O [cytosol] + Phosphatidylglycerol (dioctadec-11-enoyl, n-C18:1) [cytosol] => ADP [cytosol] + H+ [cytosol] + Phosphate [cytosol] + Phosphatidylglycerol (dioctadec-11-enoyl, n-C18:1) [periplasm] | several | - | WP_040200703.1 or WP_052464292.1 | -
Phosphatidylglycerophosphate transport via ABC system (n-C12:0, periplasm) | ATP [cytosol] + H2O [cytosol] + Phosphatidylglycerophosphate (didodecanoyl, n-C12:0) [cytosol] => ADP [cytosol] + H+ [cytosol] + Phosphate [cytosol] + Phosphatidylglycerophosphate (didodecanoyl, n-C12:0) [periplasm] | several | - | WP_040200703.1 or WP_052464292.1 | -
Phosphatidylglycerophosphate transport via ABC system (n-C14:0, periplasm) | ATP [cytosol] + H2O [cytosol] + Phosphatidylglycerophosphate (ditetradecanoyl, n-C14:0) [cytosol] => ADP [cytosol] + H+ [cytosol] + Phosphate [cytosol] + Phosphatidylglycerophosphate (ditetradecanoyl, n-C14:0) [periplasm] | several | - | WP_040200703.1 or WP_052464292.1 | -
Phosphatidylglycerophosphate transport via ABC system (n-C14:1, periplasm) | ATP [cytosol] + H2O [cytosol] + Phosphatidylglycerophosphate (ditetradec-7-enoyl, n-C14:1) [cytosol] => ADP [cytosol] + H+ [cytosol] + Phosphate [cytosol] + Phosphatidylglycerophosphate (ditetradec-7-enoyl, n-C14:1) [periplasm] | several | - | WP_040200703.1 or WP_052464292.1 | -
Phosphatidylglycerophosphate transport via ABC system (n-C16:0, periplasm) | ATP [cytosol] + H2O [cytosol] + Phosphatidylglycerophosphate (dihexadecanoyl, n-C16:0) [cytosol] => ADP [cytosol] + H+ [cytosol] + Phosphate [cytosol] + Phosphatidylglycerophosphate (dihexadecanoyl, n-C16:0) [periplasm] | several | - | WP_040200703.1 or WP_052464292.1 | -
Phosphatidylglycerophosphate transport via ABC system (n-C16:1, periplasm) | ATP [cytosol] + H2O [cytosol] + Phosphatidylglycerophosphate (dihexadec-9-enoyl, n-C16:1) [cytosol] => ADP [cytosol] + H+ [cytosol] + Phosphate [cytosol] + Phosphatidylglycerophosphate (dihexadec-9-enoyl, n-C16:1) [periplasm] | several | - | WP_040200703.1 or WP_052464292.1 | -
Phosphatidylglycerophosphate transport via ABC system (n-C18:0, periplasm) | ATP [cytosol] + H2O [cytosol] + Phosphatidylglycerophosphate (dioctadecanoyl, n-C18:0) [cytosol] => ADP [cytosol] + H+ [cytosol] + Phosphate [cytosol] + Phosphatidylglycerophosphate (dioctadecanoyl, n-C18:0) [periplasm] | several | - | WP_040200703.1 or WP_052464292.1 | -
Phosphatidylglycerophosphate transport via ABC system (n-C18:1, periplasm) | ATP [cytosol] + H2O [cytosol] + Phosphatidylglycerophosphate (dioctadec-11-enoyl, n-C18:1) [cytosol] => ADP [cytosol] + H+ [cytosol] + Phosphate [cytosol] + Phosphatidylglycerophosphate (dioctadec-11-enoyl, n-C18:1) [periplasm] | several | - | WP_040200703.1 or WP_052464292.1 | -
Protoheme transport via ABC system (periplasm) | ATP [cytosol] + H2O [cytosol] + Protoheme [cytosol] => ADP [cytosol] + H+ [cytosol] + Phosphate [cytosol] + Protoheme [periplasm] | several | 3.6.3.41 | WP_040200792.1 and WP_040200793.1 and WP_040200794.1 | -
Phosphate transport in via three Na+ symporter (periplasm) | 3 Sodium [periplasm] + Phosphate [periplasm] => 3 Sodium [cytosol] + Phosphate [cytosol] | several | - | WP_040200386.1 | -
Inorganic diphosphatase (one proton translocation) (periplasm) | H2O [cytosol] + Diphosphate [cytosol] => 2 Phosphate [cytosol] + H+ [periplasm] | several | 3.6.1.1 | WP_040199652.1 | -
H+/Propionate symporter (periplasm) | H+ [periplasm] + Propionate (n-C3:0) [periplasm] => H+ [cytosol] + Propionate (n-C3:0) [cytosol] | several | - | WP_040200993.1 or WP_052464446.1 | -
Na+/Propionate symporter (periplasm) | Sodium [periplasm] + Propionate (n-C3:0) [periplasm] => Sodium [cytosol] + Propionate (n-C3:0) [cytosol] | several | - | WP_040200993.1 or WP_052464446.1 | -
Propanol transport in via proton symport (periplasm) | H+ [periplasm] + 1-Propanol [periplasm] => H+ [cytosol] + 1-Propanol [cytosol] | several | - | - | -
L-Prolinylglycine (Pro-Gly) transport via ABC system (periplasm) | ATP [cytosol] + H2O [cytosol] + L-Prolinylglycine [periplasm] => ADP [cytosol] + H+ [cytosol] + Phosphate [cytosol] + L-Prolinylglycine [cytosol] | several | - | WP_040200759.1 and WP_040200761.1 and WP_040200960.1 and WP_052464859.1 | -
Pyruvate reversible transport via proton symport (periplasm) | H+ [periplasm] + Pyruvate [periplasm] <=> H+ [cytosol] + Pyruvate [cytosol] | several | - | WP_040200993.1 or WP_052464446.1 | -
Pyruvate transport via sodium symport | Sodium [periplasm] + Pyruvate [periplasm] => Sodium [cytosol] + Pyruvate [cytosol] | several | - | WP_040200993.1 or WP_052464446.1 | -
Salmochelin S4 transport via ABC system periplasm | ATP [cytosol] + H2O [cytosol] + Salmochelin-S4 [cytosol] => ADP [cytosol] + H+ [cytosol] + Phosphate [cytosol] + Salmochelin-S4 [periplasm] | several | - | WP_052464292.1 | -
Spermidine transport out via proton antiport (periplasm) | Spermidine [cytosol] + H+ [periplasm] => H+ [cytosol] + Spermidine [periplasm] | several | - | WP_040201270.1 and WP_084212198.1 | -
UHBZ1t LPAREN pp RPAREN | H+ [periplasm] + 4-Hydroxybenzoate [periplasm] <=> 4-Hydroxybenzoate [cytosol] + H+ [cytosol] | several | - | - | -
Zinc transport out via antiport (periplasm) | Zinc [cytosol] + H+ [periplasm] + Potassium [periplasm] => H+ [cytosol] + Potassium [cytosol] + Zinc [periplasm] | several | - | (WP_040198597.1 and WP_040199920.1 and WP_040199921.1 and WP_040199922.1) or (WP_040198597.1 and WP_040200363.1 and WP_052464820.1 and WP_084211909.1) | -
Arsenate reversible transport via symport (periplasm) | H+ [periplasm] + Arsenate [periplasm] <=> Arsenate [cytosol] + H+ [cytosol] | several | - | - | -
Arsenate transporter via sodium antiport (periplasm) | Arsenate [cytosol] + Sodium [periplasm] => Sodium [cytosol] + Arsenate [periplasm] | several | - | WP_040200871.1 | -
D-arabinose transport via proton symport (periplasm) | H+ [periplasm] + D Arabinose [periplasm] => H+ [cytosol] + D Arabinose [cytosol] | several | - | WP_040199895.1 | -
D-arabinose transport via proton antiport (periplasm) | H+ [periplasm] + D Arabinose [cytosol] => H+ [cytosol] + D Arabinose [periplasm] | several | - | - | -
Iron (II) transport via ABC system (GTP) (periplasm) | GTP [cytosol] + H2O [cytosol] + Fe2+ [periplasm] => Fe2+ [cytosol] + GDP [cytosol] + H+ [cytosol] + Phosphate [cytosol] | several | - | WP_040200843.1 | -
Iron(II) transport out via antiport (periplasm) | Fe2+ [cytosol] + H+ [periplasm] + Potassium [periplasm] => H+ [cytosol] + Potassium [cytosol] + Fe2+ [periplasm] | several | - | (WP_040198597.1 and WP_040199920.1 and WP_040199921.1 and WP_040199922.1) or (WP_040198597.1 and WP_040200363.1 and WP_052464820.1 and WP_084211909.1) | -
Formate transport via proton symport (uptake only, periplasm) | Formate [periplasm] + H+ [periplasm] => Formate [cytosol] + H+ [cytosol] | several | - | WP_040201329.1 | -
Formate transport via diffusion (cytoplasm to periplasm) | Formate [cytosol] => Formate [periplasm] | several | - | WP_040201329.1 | -
Oxalate:Formate antiporter (periplasm) | Formate [cytosol] + Oxalate [periplasm] <=> Oxalate [cytosol] + Formate [periplasm] | several | - | WP_084211731.1 | -
Glutathione export via ABC system (cytoplasm to periplasm) | ATP [cytosol] + Reduced glutathione [cytosol] + H2O [cytosol] => ADP [cytosol] + H+ [cytosol] + Phosphate [cytosol] + Reduced glutathione [periplasm] | several | - | WP_052464292.1 | -
Reduced glutathione via ABC system (periplasm) | ATP [cytosol] + H2O [cytosol] + Reduced glutathione [periplasm] => ADP [cytosol] + Reduced glutathione [cytosol] + H+ [cytosol] + Phosphate [cytosol] | several | - | - | -
Indole transport via proton symport, irreversible (periplasm) | H+ [cytosol] + Indole [cytosol] => H+ [periplasm] + Indole [periplasm] | several | - | WP_040199843.1 or (WP_040199843.1 and WP_040199844.1) | -
Indole transport via proton symport, reversible (periplasm) | H+ [periplasm] + Indole [periplasm] <=> H+ [cytosol] + Indole [cytosol] | several | - | - | -

Subsystem: Transport, Inner Membrane